Organism: Caballeronia telluris. Proteins placed by automatic annotation (unreviewed entries).

Sub-pathway: 2-oxobutanoate from L-threonine
Step 1 of 1: threonine ammonia-lyase (EC 4.3.1.19). Genes: ilvA (AWB66_01210, A0A158FRF0)
  L-threonine = 2-oxobutanoate + NH4(+) [RHEA:22108]

Sub-pathway: L-isoleucine from 2-oxobutanoate
Step 1 of 4: acetolactate synthase (EC 2.2.1.6). Genes: AWB66_02433 (A0A158HLQ1), AWB66_02434 (A0A158HM86)
  2 pyruvate + H(+) = (2S)-2-acetolactate + CO2 [RHEA:25249]
Step 2 of 4: ketol-acid reductoisomerase (NADP(+)) (EC 1.1.1.86); ketol-acid reductoisomerase [NAD(P)(+)] (EC 1.1.1.383). Genes: ilvC (AWB66_02432, A0A158HKW8)
  (2R)-2,3-dihydroxy-3-methylbutanoate + NADP(+) = (2S)-2-acetolactate + NADPH + H(+) [RHEA:22068]
  (2R,3R)-2,3-dihydroxy-3-methylpentanoate + NADP(+) = (S)-2-ethyl-2-hydroxy-3-oxobutanoate + NADPH + H(+) [RHEA:13493]
Step 3 of 4: dihydroxy-acid dehydratase (EC 4.2.1.9). Genes: ilvD (AWB66_02733, A0A158HY03)
  (2R)-2,3-dihydroxy-3-methylbutanoate = 3-methyl-2-oxobutanoate + H2O [RHEA:24809]
  (2R,3R)-2,3-dihydroxy-3-methylpentanoate = (S)-3-methyl-2-oxopentanoate + H2O [RHEA:27694]
Step 4 of 4: branched-chain-amino-acid transaminase (EC 2.6.1.42). Genes: ilvE (AWB66_03645, A0A158J069)
  L-valine + 2-oxoglutarate = 3-methyl-2-oxobutanoate + L-glutamate [RHEA:24813]
  L-leucine + 2-oxoglutarate = 4-methyl-2-oxopentanoate + L-glutamate [RHEA:18321]
  L-isoleucine + 2-oxoglutarate = (S)-3-methyl-2-oxopentanoate + L-glutamate [RHEA:24801]

Pathway: L-isoleucine biosynthesis (amino-acid biosynthesis) in Caballeronia telluris.
